One subsystem of EMBL GEMs Bacillus patagoniensis DSM 16117, a genome-scale metabolic model of Bacillus patagoniensis DSM 16117: 12 reactions and 2 genes.
The model file names no subsystems; reactions are grouped by the subsystem or pathway that their identifiers have in BiGG, VMH, KEGG or MetaCyc, so a group may be only a fragment of its pathway.

- 3,4-Dihydroxybenzoate [extracellular space] <-> 3,4-Dihydroxybenzoate [periplasm]. 3,4DHBZt2, no gene assigned.
- 3-Methylbutanoic acid [extracellular space] <-> 3-Methylbutanoic acid [periplasm]. 3-methylbutanoic acid transport via diffusion (extracellular to periplasm), encoded by WP_078391061.1.
- 4-Hydroxybenzaldehyde [extracellular space] <-> 4-Hydroxybenzaldehyde [periplasm]. 4-hydroxybenzaldehyde transport via diffusion (extracellular to periplasm), encoded by WP_078391061.1.
- Catechol [extracellular space] <-> Catechol [periplasm]. Catechol transport via diffusion  extracellular to periplasm, no gene assigned.
- Chromate [extracellular space] <-> Chromate [periplasm]. Cromate transport via diffusion (extracellular to periplasm), encoded by WP_078391061.1.
- Dodecanoate (n-C12:0) [extracellular space] -> Dodecanoate (n-C12:0) [periplasm]. Fatty acid (dodecanoate) transport via facilitated irreversible diffusion (extracellular to periplasm), no gene assigned.
- Fe-enterobactin [extracellular space] + H+ [periplasm] -> H+ [cytosol] + Fe-enterobactin [periplasm]. Fe-enterobactin transport via ton system (extracellular), no gene assigned.
- Guanine [extracellular space] <-> Guanine [periplasm]. Guanine transport via diffusion (extracellular to periplasm), encoded by WP_078391061.1.
- 4-Hydroxyphenylacetate [extracellular space] <-> 4-Hydroxyphenylacetate [periplasm]. 4-hydroxyphenylacetate transport via diffusion (extracellular to periplasm), encoded by WP_078393179.1.
- Protoheme [periplasm] -> Protoheme [extracellular space]. Protoheme transport irreversible out via diffusion (periplasm to extracellular), no gene assigned.
- 1-Propanol [extracellular space] <-> 1-Propanol [periplasm]. Propanol transport via diffusion (extracellular to periplasm), encoded by WP_078391061.1.
- Toluene [extracellular space] <-> Toluene [periplasm]. Toluene  outer membrane porin transport, encoded by WP_078391061.1.

Subsystem: Transport, Outer Membrane